One subsystem of EMBL GEMs Aquamicrobium aerolatum DSM 21857, a genome-scale metabolic model of Aquamicrobium aerolatum DSM 21857: 3 reactions and 2 genes.
The model file names no subsystems; reactions are grouped by the subsystem or pathway that their identifiers have in BiGG, VMH, KEGG or MetaCyc, so a group may be only a fragment of its pathway.

1. Decaprenyl synthase, EC 2.5.1.91
   Farnesyl diphosphate + 7 Isopentenyl diphosphate -> 7 Diphosphate + All trans Decaprenyl diphosphate  (cytosol)
   Genes: WP_091519521.1

2. Undecaprenyl-diphosphate synthase
   Isopentenyl diphosphate + All trans Decaprenyl diphosphate -> Diphosphate + Undecaprenyl diphosphate  (cytosol)
   Genes: WP_091519521.1

3. 2C-methyl-D-erythritol 2,4 cyclodiphosphate dehydratase
   2-C-methyl-D-erythritol 2,4-cyclodiphosphate + H+ -> 1-hydroxy-2-methyl-2-(E)-butenyl 4-diphosphate + H2O  (cytosol)
   Genes: WP_091518845.1

Genes: WP_091519521.1, WP_091518845.1

Subsystem: Polyprenyl Metabolism